Molybdopterin biosynthesis in Pedobacter ginsengisoli

Class: Cofactor biosynthesis. Proteins placed by automatic annotation (unreviewed entries).

Member: molybdopterin molybdotransferase (EC 2.10.1.1). Genes: CPT03_05330 (A0A2D1U2T3)
  adenylyl-molybdopterin + molybdate = Mo-molybdopterin + AMP + H(+) [RHEA:35047]
Other members. Genes: CPT03_05335 (A0A2D1U2U3)
